A KEGG organism pathway
Organism: Rhodococcus jostii (Prokaryotes > Bacteria > Actinomycetota > Rhodococcus)
Projected from a reference pathway through KEGG orthologs, so not all of it need apply to this organism.

## Reactions
- L-Glutamate => L-Glutamyl 5-phosphate. ATP + L-Glutamate <=> ADP + L-Glutamyl 5-phosphate (R00239, EC 2.7.2.11). Catalysed by glutamate 5-kinase: proB (RHA1_ro01310).
- L-Glutamyl 5-phosphate => L-Glutamate 5-semialdehyde. L-Glutamate 5-semialdehyde + Orthophosphate + NADP+ <=> L-Glutamyl 5-phosphate + NADPH + H+ (R03313, EC 1.2.1.41). Catalysed by glutamate-5-semialdehyde dehydrogenase: proA (RHA1_ro01300).

The pathway described above: Carbapenem biosynthesis - Rhodococcus jostii
KEGG pathway rha00332
Class: Metabolism > Biosynthesis of other secondary metabolites

Carbapenems are broad-spectrum beta-lactam antibiotics, which are often considered as the antibiotics of last resort. A naturally occurring carbapenem, thienamycin, was first discovered in Streptomyces cattleya. This diagram shows how a simple carbapenem, carbapenem-3-carboxylate, is synthesized from malonyl-CoA and pyrroline-5-carboxylate. For structurally complex carbapenems, such as thienamycin, olivanic acid, epi-thienamycin and carbapenems of the OA-6129 group, uncertainty remains about the mechanism and timing for the inversion of the C-5 carbapenam bridgehead, the desaturation of the C-2/C-3 bond and the attachment of the C-2 and C-6 side chains.
